# Biosynthesis of type II polyketide products - Streptomyces yunnanensis
KEGG pathway syun01057
Organism: Streptomyces yunnanensis (Prokaryotes > Bacteria > Actinomycetota > Streptomyces)
Projected from a reference pathway through KEGG orthologs, so not all of it need apply to this organism.
Class: Metabolism > Metabolism of terpenoids and polyketides

[Reactions]
Pretetramid => 6-Methylpretetramide. S-Adenosyl-L-methionine + Pretetramid <=> S-Adenosyl-L-homocysteine + 6-Methylpretetramide (R09189, EC 2.1.1.-). Catalysed by C-methyltransferase: MOV08_35565.
Octaketide bicyclic intermediate => (S)-Chiral alcohol. Octaketide bicyclic intermediate + NADPH + H+ <=> (S)-Chiral alcohol + NADP+ (R09306, EC 1.1.1.-). Catalysed by ketoreductase RED1: MOV08_04310, MOV08_38835.
(S)-Chiral alcohol <=> (S)-Hemiketal (R09307). Catalysed by ketoreductase RED1: MOV08_04310, MOV08_38835.
(S)-Hemiketal => (S)-DNPA. (S)-Hemiketal <=> (S)-DNPA + H2O (R09308, EC 4.2.1.-). Catalysed by ketoreductase RED1: MOV08_04310, MOV08_38835.
8-Demethyl-8-(2,3-di-O-methyl-alpha-L-rhamnosyl)tetracenomycin C => 8-Demethyl-8-(2,3,4-tri-O-methyl-alpha-L-rhamnosyl)tetracenomycin C. S-Adenosyl-L-methionine + 8-Demethyl-8-(2,3-di-O-methyl-alpha-L-rhamnosyl)tetracenomycin C <=> S-Adenosyl-L-homocysteine + 8-Demethyl-8-(2,3,4-tri-O-methyl-alpha-L-rhamnosyl)tetracenomycin C (R10958, EC 2.1.1.307). Catalysed by 8-demethyl-8-(2,3-dimethoxy-alpha-L-rhamnosyl)tetracenomycin-C 4'-O-methyltransferase: MOV08_16450.
Landomycin E <=> Landomycin J (R09360). Catalysed by D-olivosyltransferase: MOV08_06775.
7,9,12-Octaketide intermediate 3 => Octaketide bicyclic intermediate. 7,9,12-Octaketide intermediate 3 <=> Octaketide bicyclic intermediate + H2O (R09305, EC 4.-.-.-). Catalysed by cyclase: MOV08_31935.

[Other genes on the map]
MOV08_09875: flavin reductase family protein [K21297; EC 1.5.1.36]
MOV08_12410: flavin reductase family protein [K21297; EC 1.5.1.36]
